Pathway: Peroxisome - Bacillus paranthracis
KEGG pathway bpan04146
Organism: Bacillus paranthracis (Prokaryotes > Bacteria > Bacilli > Bacillus)
Derived from the reference map by orthology, which does not show that the pathway is active here.
Only part of this genome's gene assignments is listed here.
Class: Cellular Processes > Transport and catabolism

Peroxisomes are essential organelles that play a key role in redox signalling and lipid homeostasis. They contribute to many crucial metabolic processes such as fatty acid oxidation, biosynthesis of ether lipids and free radical detoxification. The biogenesis of peroxisomes starts with the early peroxins PEX3, PEX16 and PEX19 and proceeds via several steps. The import of membrane proteins into peroxisomes needs PEX19 for recognition, targeting and insertion via docking at PEX3. Matrix proteins in the cytosol are recognized by peroxisomal targeting signals (PTS) and transported to the docking complex at the peroxisomal membrane. Peroxisomes' deficiencies lead to severe and often fatal inherited peroxisomal disorders (PD). PDs are usually classified in two groups. The first group is disorders of peroxisome biogenesis which include Zellweger syndrome, and the second group is single peroxisomal enzyme deficiencies.

Genes:
  icd (NLJ82_22465): NADP-dependent isocitrate dehydrogenase [K00031; EC 1.1.1.42]
  mvaB (NLJ82_12080): hydroxymethylglutaryl-CoA lyase [K01640; EC 4.1.3.4]
  NLJ82_04550: catalase [K03781; EC 1.11.1.6]
  katB (NLJ82_06010): catalase [K03781; EC 1.11.1.6]
  NLJ82_14165: catalase [K03781; EC 1.11.1.6]
  NLJ82_14795: catalase [K03781; EC 1.11.1.6]
  sodC (NLJ82_24110): superoxide dismutase, Cu-Zn family [K04565; EC 1.15.1.1]
